AGORA2 Citrobacter amalonaticus YG6: Heme synthesis
Organism: Citrobacter amalonaticus YG6
9 reactions and 8 genes.

1. Ferrochelatase, Cytosol (FCLTc)
   Fe2+ + Protoporphyrin -> 2 H+ + Protoheme  (cytosol)
   Genes: Citrobacter_amalonaticus_YG6__.RAST.CDS.1885
   MetaNetX MNXR70157

2. Heme O synthase (HEMEOS), EC 2.5.1.-
   Farnesyl diphosphate + H2O + Protoheme -> Heme O + Diphosphate  (cytosol)
   Genes: Citrobacter_amalonaticus_YG6__.RAST.CDS.1831
   MetaNetX MNXR83103

3. glutamate-1-semialdehyde aminotransferase (G1SAT), EC 5.4.3.8
   L-Glutamate 1-semialdehyde <-> 5-Amino-4-oxopentanoate  (cytosol)
   Genes: Citrobacter_amalonaticus_YG6__.RAST.CDS.3629
   MetaNetX MNXR2422

4. Porphobilinogen Synthase (PPBNGS), EC 4.2.1.24
   2 5-Amino-4-oxopentanoate -> 2 H2O + H+ + Porphobilinogen  (cytosol)
   Genes: Citrobacter_amalonaticus_YG6__.RAST.CDS.1756
   Rhea 24067; KEGG R00036; MetaNetX MNXR103095

5. Hydroxymethylbilane Synthase (HMBS), EC 2.5.1.61, 4.3.1.8
   H2O + 4 Porphobilinogen -> Hydroxymethylbilane + 4 Ammonium  (cytosol)
   Genes: Citrobacter_amalonaticus_YG6__.RAST.CDS.1593
   Rhea 13188; KEGG R00084; MetaNetX MNXR100658

6. Uroporphyrinogen-Iii Synthase (UPP3S), EC 4.2.1.75
   Hydroxymethylbilane -> H2O + Uroporphyrinogen III  (cytosol)
   Genes: Citrobacter_amalonaticus_YG6__.RAST.CDS.1592
   KEGG R03165; MetaNetX MNXR105139

7. Uroporphyrinogen Decarboxylase (Uroporphyrinogen Iii) (UPPDC1), EC 4.1.1.37
   4 H+ + Uroporphyrinogen III -> 4 CO2 + Coproporphyrinogen III  (cytosol)
   Genes: Citrobacter_amalonaticus_YG6__.RAST.CDS.3068
   KEGG R03197; MetaNetX MNXR105140

8. Coproporphyrinogen Oxidase (O2 Required) (CPPPGO), EC 1.3.3.3
   Coproporphyrinogen III + 2 H+ + O2 -> 2 CO2 + 2 H2O + Protoporphyrinogen IX  (cytosol)
   Genes: Citrobacter_amalonaticus_YG6__.RAST.CDS.4084
   Rhea 18260; KEGG R03220; MetaNetX MNXR96880

9. uroporphyrinogen decarboxylase (uroporphyrinogen I) (UPPDC2b), EC 4.1.1.37
   UroporphyrinogenI + 4 H+ -> 4 CO2 + Coproporphyrinogen I  (cytosol)
   Genes: Citrobacter_amalonaticus_YG6__.RAST.CDS.3068
   MetaNetX MNXR5289

Genes: Citrobacter_amalonaticus_YG6__.RAST.CDS.4084, Citrobacter_amalonaticus_YG6__.RAST.CDS.1885, Citrobacter_amalonaticus_YG6__.RAST.CDS.3629, Citrobacter_amalonaticus_YG6__.RAST.CDS.1831, Citrobacter_amalonaticus_YG6__.RAST.CDS.1593, Citrobacter_amalonaticus_YG6__.RAST.CDS.1756, Citrobacter_amalonaticus_YG6__.RAST.CDS.1592, Citrobacter_amalonaticus_YG6__.RAST.CDS.3068